Folate biosynthesis in Salinivibrio kushneri AL184

Genome GCF_005280275.1 (Gammaproteobacteria); 8 of 9 orthologous groups present.

- FolE, GTP cyclohydrolase I (COG0302; EC 3.5.4.16): FCN78_RS07600 (WP_069362710.1, 218 aa)
  GTP + H2O = 7,8-dihydroneopterin 3'-triphosphate + formate + H(+)
- NIF3, GTP cyclohydrolase II (COG0327; EC 3.5.4.16): FCN78_RS04690 (WP_069361407.1, 252 aa)
  GTP + H2O = 7,8-dihydroneopterin 3'-triphosphate + formate + H(+)
- PhoA, Alkaline phosphatase (COG1785; EC 3.1.3.1): FCN78_RS01195 (WP_106407182.1, 488 aa)
  a phosphate monoester + H2O = an alcohol + phosphate
- FolB, Dihydroneopterin aldolase (COG1539; EC 4.1.2.25): FCN78_RS01755 (WP_077520963.1, 117 aa), FCN78_RS15640 (WP_197075784.1, 122 aa)
  7,8-dihydroneopterin = 6-hydroxymethyl-7,8-dihydropterin + glycolaldehyde
- FolK, 7,8-dihydro-6-hydroxymethylpterin-pyrophosphokinase (COG0801; EC 2.7.6.3): FCN78_RS01750 (WP_077659036.1, 165 aa), FCN78_RS02375 (WP_069363397.1, 163 aa)
  6-hydroxymethyl-7,8-dihydropterin + ATP = (7,8-dihydropterin-6-yl)methyl diphosphate + AMP + H(+)
- FolP, Dihydropteroate synthase (COG0294; EC 2.5.1.15): FCN78_RS10740 (WP_137317905.1, 283 aa)
  (7,8-dihydropterin-6-yl)methyl diphosphate + 4-aminobenzoate = 7,8-dihydropteroate + diphosphate
- FolC, Folylpolyglutamate synthase/Dihydrofolate synthase (COG0285; EC 6.3.2.12;EC 6.3.2.17): FCN78_RS09500 (WP_077659603.1, 416 aa)
  7,8-dihydropteroate + L-glutamate + ATP = 7,8-dihydrofolate + ADP + phosphate + H(+); (6S)-5,6,7,8-tetrahydrofolyl-(gamma-L-Glu)(n) + L-glutamate + ATP = (6S)-5,6,7,8-tetrahydrofolyl-(gamma-L-Glu)(n+1) + ADP + phosphate + H(+)
- FolA, Dihydrofolate reductase (COG0262; EC 1.5.1.3): FCN78_RS11440 (WP_069361679.1, 160 aa)
  (6S)-5,6,7,8-tetrahydrofolate + NADP(+) = 7,8-dihydrofolate + NADPH + H(+)
Not found in this genome: FolE2 (COG1469)
